Lipid A biosynthesis in Thioalkalivibrio nitratireducens DSM 14787

Genome GCF_000321415.2 (Gammaproteobacteria); 9 of 9 orthologous groups present.

- LpxA, Acyl-[acyl carrier protein]--UDP-N-acetylglucosamine O-acyltransferase (COG1043; EC 2.3.1.129): TVNIR_RS09220 (WP_015258748.1, 259 aa)
- LpxC, UDP-3-O-acyl-N-acetylglucosamine deacetylase (COG0774; EC 3.5.1.108): TVNIR_RS12270 (WP_257720618.1, 300 aa)
- LpxD, UDP-3-O-[3-hydroxymyristoyl] glucosamine N-acyltransferase (COG1044; EC 2.3.1.191): TVNIR_RS09230 (WP_015258750.1, 344 aa)
- LpxB, Lipid A disaccharide synthetase (COG0763; EC 2.4.1.182): TVNIR_RS08915 (WP_015258685.1, 386 aa)
- LpxK, Tetraacyldisaccharide-1-P 4'-kinase (Lipid A 4'-kinase) (COG1663; EC 2.7.1.130): TVNIR_RS03910 (WP_015257673.1, 334 aa)
- KdsA, 3-deoxy-D-manno-octulosonic acid (KDO) 8-phosphate synthase (COG2877; EC 2.5.1.55): TVNIR_RS08875 (WP_015258677.1, 280 aa)
- KdsB, CMP-2-keto-3-deoxyoctulosonic acid synthetase (COG1212; EC 2.7.7.38): TVNIR_RS03920 (WP_043740146.1, 257 aa)
- KdtA, 3-deoxy-D-manno-octulosonic-acid transferase (COG1519; EC 2.4.99.12;EC 2.4.99.13): TVNIR_RS12785 (WP_015259452.1, 431 aa)
- LpxP, Palmitoleoyl-ACP: Kdo2-lipid-IV acyltransferase (COG1560; EC 2.3.1.242): TVNIR_RS01975 (WP_015257285.1, 336 aa), TVNIR_RS02600 (WP_083499512.1, 298 aa), TVNIR_RS17560 (WP_015260424.1, 301 aa)
